Organism: Pseudobacteroides cellulosolvens ATCC 35603 = DSM 2933. Proteins placed by automatic annotation (unreviewed entries).

Sub-pathway: GMP from XMP (L-Gln route)
Step 1 of 1: GMP synthase (glutamine-hydrolyzing) (EC 6.3.5.2). Genes: guaA (Bccel_2248, A0A0L6JMJ5)
  XMP + L-glutamine + ATP + H2O = GMP + L-glutamate + AMP + diphosphate + 2 H(+) [RHEA:11680]

Pathway: GMP biosynthesis (purine metabolism) in Pseudobacteroides cellulosolvens ATCC 35603 = DSM 2933.
